Alpha-ribazole biosynthesis in Martelella alba

Class: Nucleoside biosynthesis. Proteins placed by automatic annotation (unreviewed entries).

Sub-pathway: alpha-ribazole from 5,6-dimethylbenzimidazole
Step 1 of 2: nicotinate-nucleotide--dimethylbenzimidazole phosphoribosyltransferase (EC 2.4.2.21). Genes: cobT (FJU08_13625, A0A506U7B1)
  5,6-dimethylbenzimidazole + nicotinate beta-D-ribonucleotide = alpha-ribazole 5'-phosphate + nicotinate + H(+) [RHEA:11196]
